Organism: Eragrostis curvula
Source: MapMan bin assignment (PLAZA 5.0)

Genes assigned to this bin (4):
EJB05_42510, EJB05_04466, EJB05_42541, EJB05_47087

MapMan bin: Chromatin organisation > post-translational histone modification > histone lysine methylation > class-I histone methyltransferase activities > PRC2 histone methylation complex > VRN/FIS/EMF core subcomplexes > component EMF2/VRN2/FIS2
Identifier: 12.3.3.2.1.1.3
Parent bin: Chromatin organisation > post-translational histone modification > histone lysine methylation > class-I histone methyltransferase activities > PRC2 histone methylation complex > VRN/FIS/EMF core subcomplexes
